33007.25 (emmamglass/ProbioticsAndWomensHealth): Chlorocyclohexane and chlorobenzene degradation
Organism: Winkia neuii
4 reactions and 1 gene.
The model file names no subsystems; reactions are grouped by the subsystem or pathway that their identifiers have in BiGG, VMH, KEGG or MetaCyc, so a group may be only a fragment of its pathway.
Identifiers like cceu:CBR64_19850 are KEGG genes, often of other species, which seem to stand in for this genome's matching genes.

- 1,3,4,6-Tetrachloro-1,4-cyclohexadiene + H2O <-> H+ + Cl- + 2,4,5-Trichloro-2,5-cyclohexadiene-1-ol in the cytosol. 1,3,4,6-Tetrachloro-1,4-cyclohexadiene chlorohydrolase (EC 3.8.1.5), encoded by cceu:CBR64_19850.
- 2,4,5-Trichloro-2,5-cyclohexadiene-1-ol + H2O <-> Cl- + 2,5-Dichloro-2,5-cyclohexadiene-1,4-diol + H+ in the cytosol. LINB2-RXN (EC 3.8.1.5), encoded by cceu:CBR64_19850.
- beta-BHC + H2O <-> beta-2,3,4,5,6-Pentachlorocyclohexanol + H+ + Cl- in the cytosol. beta-hexachlorocyclohexane halidohydrolase (EC 3.8.1.5), encoded by cceu:CBR64_19850.
- H2O + beta-2,3,4,5,6-Pentachlorocyclohexanol <-> beta-2,3,5,6-Tetrachloro-1,4-cyclohexanediol + H+ + Cl- in the cytosol. beta-2,3,4,5,6-Pentachlorocyclohexanol halidohydrolase (EC 3.8.1.5), encoded by cceu:CBR64_19850.